D-alanine biosynthesis in Mesorhizobium wenxiniae

Class: Amino-acid biosynthesis. Proteins placed by automatic annotation (unreviewed entries).

Sub-pathway: D-alanine from L-alanine
Step 1 of 1: alanine racemase (EC 5.1.1.1). Genes: alr (CIT31_07305, A0A271KKX5)
  L-alanine = D-alanine [RHEA:20249]
